Organism: Rheinheimera nanhaiensis E407-8. Proteins placed by automatic annotation (unreviewed entries).

Sub-pathway: S-adenosyl-L-methionine from L-methionine
Step 1 of 1: methionine adenosyltransferase (EC 2.5.1.6). Genes: metK (RNAN_0465, I1DTW9)
  L-methionine + ATP + H2O = S-adenosyl-L-methionine + phosphate + diphosphate [RHEA:21080]

Pathway: S-adenosyl-L-methionine biosynthesis (amino-acid biosynthesis) in Rheinheimera nanhaiensis E407-8.
